DUMP biosynthesis in Tianweitania sediminis

Class: Pyrimidine metabolism. Proteins placed by automatic annotation (unreviewed entries).

Sub-pathway: dUMP from dCTP (dUTP route)
Step 2 of 2: dUTP diphosphatase (EC 3.6.1.23). Genes: dut (J5Y06_02145, A0A8J7UJL7)
  dUTP + H2O = dUMP + diphosphate + H(+) [RHEA:10248]
